Lipid metabolism > lipid degradation > phospholipase activities > phospholipase A2 activities > phospholipase A2 (pPLA2-I)
Micromonas commoda, MapMan bin assignment (PLAZA 5.0)

Identifier: 5.7.2.2.2
Parent bin: Lipid metabolism > lipid degradation > phospholipase activities > phospholipase A2 activities

Genes assigned to this bin (1):
- MCO07G720
